A0A8I5ZLB0
Organism: Rattus norvegicus (translated from human by orthology)
Identifier: A0A8I5ZLB0

Regulation collected from pathway and interaction resources:
A0A0G2JSI8 regulates transcription of A0A8I5ZLB0 [HTRIdb; PMID 20610535]
Binding partners, no direction known: Csnk1d [HINT, HuRI, IntAct; PMID 33961781, 32296183]; Csnk1e [HINT, HuRI, IntAct; PMID 33961781, 32296183]